Tartrate degradation in Acetobacter oeni

Class: Carbohydrate acid metabolism. Proteins placed by automatic annotation (unreviewed entries).

Sub-pathway: 2-hydroxy-3-oxosuccinate from L-tartrate
Step 1 of 1: tartrate dehydrogenase (EC 1.1.1.93); tartrate decarboxylase (EC 4.1.1.73); D-malate dehydrogenase (decarboxylating) (EC 1.1.1.83). Genes: AOE01nite_35100 (A0A511XQX2)
  tartrate + NAD(+) = 2-hydroxy-3-oxosuccinate + NADH + H(+) [RHEA:18853]
  (2R,3R)-tartrate + H(+) = (R)-glycerate + CO2 [RHEA:13317]
  (2R,3R)-tartrate + NAD(+) = 2-hydroxy-3-oxosuccinate + NADH + H(+) [RHEA:15209]
  (2R,3S)-tartrate + NAD(+) = 2-hydroxy-3-oxosuccinate + NADH + H(+) [RHEA:16457]
  (R)-malate + NAD(+) = pyruvate + CO2 + NADH [RHEA:18365]
